Organism: Pseudozyma flocculosa. Proteins placed by automatic annotation (unreviewed entries).

Member: 2-methoxy-6-polyprenyl-1,4-benzoquinol methylase (EC 2.1.1.201). Genes: COQ5 (PSFLO_05254, A0A5C3F5J5)
  a 2-methoxy-6-(all-trans-polyprenyl)benzene-1,4-diol + S-adenosyl-L-methionine = a 5-methoxy-2-methyl-3-(all-trans-polyprenyl)benzene-1,4-diol + S-adenosyl-L-homocysteine + H(+) [RHEA:28286]
Member: 3-demethylubiquinol 3-O-methyltransferase (EC 2.1.1.64); polyprenyldihydroxybenzoate methyltransferase (EC 2.1.1.114). Genes: COQ3 (PSFLO_01403, A0A5C3EV65)
  a 3-demethylubiquinol + S-adenosyl-L-methionine = a ubiquinol + S-adenosyl-L-homocysteine + H(+) [RHEA:44380]
  a 3-demethylubiquinone + S-adenosyl-L-methionine = a ubiquinone + S-adenosyl-L-homocysteine [RHEA:81215]
  a 3,4-dihydroxy-5-(all-trans-polyprenyl)benzoate + S-adenosyl-L-methionine = a 4-hydroxy-3-methoxy-5-(all-trans-polyprenyl)benzoate + S-adenosyl-L-homocysteine + H(+) [RHEA:44452]
Member: 4-hydroxybenzoate polyprenyltransferase (EC 2.5.1.39). Genes: PSFLO_07293 (A0A5C3FEA6)
  an all-trans-polyprenyl diphosphate + 4-hydroxybenzoate = a 4-hydroxy-3-(all-trans-polyprenyl)benzoate + diphosphate [RHEA:44504]
Member: 3-demethoxyubiquinol 3-hydroxylase (EC 1.14.99.60). Genes: COQ7 (PSFLO_02552, A0A5C3EZ16)
  a 5-methoxy-2-methyl-3-(all-trans-polyprenyl)benzene-1,4-diol + AH2 + O2 = a 3-demethylubiquinol + A + H2O [RHEA:50908]
Member: 4-hydroxy-3-methoxy-5-polyprenylbenzoate decarboxylase (EC 4.1.1.130). Genes: COQ4 (PSFLO_07289, A0A5C3FDU1)
  a 4-hydroxy-3-methoxy-5-(all-trans-polyprenyl)benzoate + H(+) = a 2-methoxy-6-(all-trans-polyprenyl)phenol + CO2 [RHEA:81179]

Pathway: ubiquinone biosynthesis (cofactor biosynthesis) in Pseudozyma flocculosa.
